Pathway: Nitrotoluene degradation - Chloroflexus aggregans
KEGG pathway cag00633
Organism: Chloroflexus aggregans (Prokaryotes > Bacteria > Chloroflexota > Chloroflexus)
Derived from the reference map by orthology, which does not show that the pathway is active here.
Class: Metabolism > Xenobiotics biodegradation and metabolism

Reactions
- 2,4-Diamino-6-nitrotoluene <=> 2,4-Diamino-6-hydroxylaminotoluene (R08034, EC 1.12.99.6). Catalysed by uptake hydrogenase small subunit: Cagg_0470; uptake hydrogenase large subunit: Cagg_0471.
